A KEGG organism pathway
Organism: Massilia violaceinigra (Prokaryotes > Bacteria > Betaproteobacteria > Massilia)
The steps and any description are KEGG's general ones. This genome's genes are matched to them by orthology.
Only part of this genome's gene assignments is listed here.

[Genes]
  pnp (CR152_17545): polyribonucleotide nucleotidyltransferase [K00962; EC 2.7.7.8]
  CR152_07140: crossover junction endodeoxyribonuclease RuvC [K01159; EC 3.1.21.10]
  CR152_07510: DNA polymerase I [K02335; EC 2.7.7.7]
  CR152_13310: DNA polymerase III subunit alpha [K02337; EC 2.7.7.7]
  CR152_00220: DNA polymerase III subunit beta [K02338; EC 2.7.7.7]
  CR152_13940: DNA polymerase III subunit chi [K02339; EC 2.7.7.7]
  holB (CR152_23785): DNA polymerase III subunit delta' [K02341; EC 2.7.7.7]
  CR152_24485: DNA polymerase III subunit epsilon [K02342; EC 2.7.7.7]
  CR152_24755: DNA polymerase III subunit epsilon [K02342; EC 2.7.7.7]
  CR152_30370: DNA polymerase III subunit gamma/tau [K02343; EC 2.7.7.7]
  priB (CR152_16405): primosomal replication protein N [K02686]
  CR152_00535: single-stranded DNA-binding protein [K03111]
  CR152_07145: Holliday junction branch migration protein RuvA [K03550]
  CR152_07150: Holliday junction branch migration DNA helicase RuvB [K03551; EC 5.6.2.4]
  recA (CR152_10965): recombinase RecA [K03553]
  CR152_10970: recombination regulator RecX [K03565]
  recD (CR152_20520): exodeoxyribonuclease V subunit alpha [K03581; EC 3.1.11.5]
  recB (CR152_20515): exodeoxyribonuclease V subunit beta [K03582; EC 3.1.11.5]
  recC (CR152_20510): exodeoxyribonuclease V subunit gamma [K03583; EC 3.1.11.5]
  CR152_18790: DNA repair protein RecO [K03584]
  CR152_10730: DNA repair protein RecN [K03631]
  CR152_07865: helicase [K03654; EC 5.6.2.4]
  recQ (CR152_10335): DNA helicase RecQ [K03654; EC 5.6.2.4]
  CR152_16215: recombinase RecQ [K03654; EC 5.6.2.4]
  CR152_07480: DNA helicase II [K03657; EC 5.6.2.4]
  CR152_15755: DNA helicase UvrD [K03657; EC 5.6.2.4]
  CR152_20385: ATP-dependent DNA helicase [K03657; EC 5.6.2.4]
  CR152_00815: primosomal protein N' [K04066; EC 5.6.2.4]
  CR152_30360: recombination protein RecR [K06187]
  recJ (CR152_25090): single-stranded-DNA-specific exonuclease RecJ [K07462; EC 3.1.-.-]

Name of this pathway: Homologous recombination - Massilia violaceinigra
KEGG pathway mass03440
Class: Genetic Information Processing > Replication and repair
